Clusters of the STRING functional association network
Organism: Methanosphaerula palustris E1-9c
Each line gives the genes, then the name.

modA, MPAL_RS01075, MPAL_RS01080, MPAL_RS07835, MPAL_RS07840, MPAL_RS07845, tsaA, MPAL_RS07860, wtpA, MPAL_RS11495, MPAL_RS11500 -> Mixed, incl. Molybdate ion transport, and NifC-like ABC-type porter
modA, MPAL_RS01075, MPAL_RS01080, MPAL_RS07840, MPAL_RS07845 -> NifC-like ABC-type porter, and Molybdate ABC transporter, substrate-binding protein
rps12, rps6e, rps19e, rps10, yciH -> Translation regulation, and Small ribosomal subunit
thiI, MPAL_RS06080, MPAL_RS06860, MPAL_RS07490, MPAL_RS08260, MPAL_RS08265, MPAL_RS08270, nifU, iscS, thiI-2, MPAL_RS09670 -> Cysteine desulfurase, and Thil, AANH domain
thiI, MPAL_RS06860, nifU, iscS, thiI-2 -> Thil, AANH domain, and Beta-eliminating lyase
MPAL_RS01055, MPAL_RS05375, MPAL_RS05380, MPAL_RS05385, MPAL_RS05630, MPAL_RS05640, MPAL_RS05645, MPAL_RS05655, MPAL_RS05660, MPAL_RS05665, MPAL_RS05670, MPAL_RS05675, thiS, MPAL_RS05690, MPAL_RS05695, MPAL_RS05700, MPAL_RS05705, MPAL_RS05710, MPAL_RS06090, MPAL_RS06095, MPAL_RS07685, MPAL_RS10430 -> Mixed, incl. FldB/FldC dehydratase alpha/beta subunit, and Nitrite/sulphite reductase iron-sulphur/sirohaem-binding site
MPAL_RS05375, MPAL_RS05380, MPAL_RS05385, MPAL_RS05630, MPAL_RS05640, MPAL_RS05645, MPAL_RS05655, MPAL_RS05690, MPAL_RS05695, MPAL_RS05700, MPAL_RS05705, MPAL_RS05710 -> Mixed, incl. FldB/FldC dehydratase alpha/beta subunit, and SsuA/THI5-like
MPAL_RS05375, MPAL_RS05380, MPAL_RS05385, MPAL_RS05630, MPAL_RS05690, MPAL_RS05695 -> Mixed, incl. SsuA/THI5-like, and MetI-like superfamily
MPAL_RS05660, MPAL_RS05670, MPAL_RS05675, thiS, MPAL_RS06090, MPAL_RS06095 -> ThiS family, and tRNA wobble uridine modification
cofH, thiC, cofC, MPAL_RS14135, cofE, MPAL_RS03990, cofG, MPAL_RS06110, thiD, npdG, thiE, thiM, cofD, comD -> Thiamine metabolism, and F420-0 metabolic process
cofH, cofC, cofE, MPAL_RS03990, cofG, npdG, cofD, comD -> F420-0 metabolic process, and F420, menaquinone cofactor biosynthesis
cofH, cofC, cofG, comD -> F420, menaquinone cofactor biosynthesis, and F420-0 metabolic process
cofE, MPAL_RS03990, npdG, cofD -> F420-0 metabolic process, and NADPH-dependent F420 reductase
MPAL_RS14135, MPAL_RS06110, thiD, thiE, thiM -> Thiamine-phosphate diphosphorylase activity, and Ribokinase-like
MPAL_RS02560, MPAL_RS02570, ubiX, MPAL_RS02580, MPAL_RS02585 -> 4-hydroxyproline metabolic process, and Flavoprotein
MPAL_RS01865, MPAL_RS02840, MPAL_RS02845, MPAL_RS02850, MPAL_RS03565, MPAL_RS03570, MPAL_RS03575, MPAL_RS03580, MPAL_RS03585, MPAL_RS03590, MPAL_RS03595, MPAL_RS14205, MPAL_RS16800, MPAL_RS03860, MPAL_RS03865, MPAL_RS03870, MPAL_RS14225, MPAL_RS03880, MPAL_RS16805, MPAL_RS04205, MPAL_RS16630, MPAL_RS04215, MPAL_RS04220, MPAL_RS04845, MPAL_RS04850, MPAL_RS04855, MPAL_RS04860, MPAL_RS04865, MPAL_RS10235, MPAL_RS10240, Mpal_2052, MPAL_RS10250, MPAL_RS10255, MPAL_RS15405, MPAL_RS12245, MPAL_RS12250, Mpal_2457 -> Mostly uncharacterized, incl. Organic hydroxy compound transport, and Polysaccharide biosynthesis protein
MPAL_RS01865, MPAL_RS02840, MPAL_RS02845, MPAL_RS02850, MPAL_RS14205, MPAL_RS16800, MPAL_RS03860, MPAL_RS03865, MPAL_RS03870, MPAL_RS14225, MPAL_RS03880, MPAL_RS16805, MPAL_RS04205, MPAL_RS16630, MPAL_RS04215, MPAL_RS04220, MPAL_RS04845, MPAL_RS04850, MPAL_RS04855, MPAL_RS04860, MPAL_RS04865, MPAL_RS10235, MPAL_RS10240, Mpal_2052, MPAL_RS10250, MPAL_RS10255, MPAL_RS15405, MPAL_RS12245, MPAL_RS12250, Mpal_2457 -> Mostly uncharacterized, incl. Polysaccharide biosynthesis protein, and GNAT domain
MPAL_RS01865, MPAL_RS02840, MPAL_RS02845, MPAL_RS02850, MPAL_RS14205, MPAL_RS16800, MPAL_RS03860, MPAL_RS03865, MPAL_RS03870, MPAL_RS14225, MPAL_RS03880, MPAL_RS16805, MPAL_RS04205, MPAL_RS16630, MPAL_RS04215, MPAL_RS04220, MPAL_RS04845, MPAL_RS04850, MPAL_RS04855, MPAL_RS04860, MPAL_RS04865, MPAL_RS15405, MPAL_RS12245, MPAL_RS12250, Mpal_2457 -> Mostly uncharacterized, incl. Polysaccharide biosynthesis protein, and GNAT domain
MPAL_RS01865, MPAL_RS14205, MPAL_RS16800, MPAL_RS03860, MPAL_RS03865, MPAL_RS03870, MPAL_RS14225, MPAL_RS03880, MPAL_RS16805, MPAL_RS04205, MPAL_RS16630, MPAL_RS04215, MPAL_RS04220, MPAL_RS04845, MPAL_RS04850, MPAL_RS04855, MPAL_RS04860, MPAL_RS04865 -> Mostly uncharacterized, incl. Polysaccharide biosynthesis protein, and Crp-type HTH domain
MPAL_RS01865, MPAL_RS14205, MPAL_RS16800, MPAL_RS03860, MPAL_RS03865, MPAL_RS03870, MPAL_RS14225, MPAL_RS03880, MPAL_RS16805, MPAL_RS04205, MPAL_RS16630, MPAL_RS04215, MPAL_RS04220 -> Mixed, incl. Polysaccharide biosynthesis protein, and Crp-type HTH domain
MPAL_RS01865, MPAL_RS14205, MPAL_RS16800, MPAL_RS04205, MPAL_RS16630, MPAL_RS04215, MPAL_RS04220 -> Mixed, incl. Polysaccharide biosynthesis protein, and Oxidoreductase molybdopterin binding domain
MPAL_RS03860, MPAL_RS03865, MPAL_RS03870, MPAL_RS14225, MPAL_RS03880, MPAL_RS16805 -> Mixed, incl. Crp-type HTH domain, and Carbohydrate-binding-like fold
MPAL_RS04845, MPAL_RS04850, MPAL_RS04855, MPAL_RS04860, MPAL_RS04865 -> Mixed, incl. 5-Nucleotidase/apyrase, and Nucleic acid-binding, OB-fold
MPAL_RS10235, MPAL_RS10240, Mpal_2052, MPAL_RS10250, MPAL_RS10255 -> Mixed, incl. EVE domain
MPAL_RS03565, MPAL_RS03570, MPAL_RS03575, MPAL_RS03580, MPAL_RS03585, MPAL_RS03590, MPAL_RS03595 -> Mixed, incl. 3Fe-4S ferredoxin, and Monocarboxylic acid transport
MPAL_RS00240, MPAL_RS00245, MPAL_RS00250, MPAL_RS14005, MPAL_RS14010, MPAL_RS00410, MPAL_RS14040, MPAL_RS14085, MPAL_RS02895, MPAL_RS03145, MPAL_RS14170, MPAL_RS14240, MPAL_RS14295, MPAL_RS14325, MPAL_RS14360, MPAL_RS14405, MPAL_RS06710, MPAL_RS06995, MPAL_RS07500, MPAL_RS07535, MPAL_RS14510, MPAL_RS14525, MPAL_RS14530, MPAL_RS16300, MPAL_RS08475, MPAL_RS08490, MPAL_RS14560, MPAL_RS08815, MPAL_RS14585, MPAL_RS08825, MPAL_RS14590, MPAL_RS09060, MPAL_RS14650, MPAL_RS10780, MPAL_RS10785, MPAL_RS14710, MPAL_RS11060, MPAL_RS14715, MPAL_RS11080, MPAL_RS11085, MPAL_RS14720, MPAL_RS14745, MPAL_RS14750, MPAL_RS11340, MPAL_RS11345, MPAL_RS12270, MPAL_RS14795, MPAL_RS14800, MPAL_RS14805, MPAL_RS14830, MPAL_RS14875 -> PAS domain, and Signal transduction response regulator, receiver domain
MPAL_RS14010, MPAL_RS00410, MPAL_RS14040, MPAL_RS14085, MPAL_RS03145, MPAL_RS14170, MPAL_RS14325, MPAL_RS14360, MPAL_RS14405, MPAL_RS06710, MPAL_RS07500, MPAL_RS07535, MPAL_RS14510, MPAL_RS14530, MPAL_RS08490, MPAL_RS14560, MPAL_RS08815, MPAL_RS14585, MPAL_RS08825, MPAL_RS09060, MPAL_RS14650, MPAL_RS10780, MPAL_RS10785, MPAL_RS14710, MPAL_RS11060, MPAL_RS14715, MPAL_RS11080, MPAL_RS11085, MPAL_RS14720, MPAL_RS14745, MPAL_RS14750, MPAL_RS11340, MPAL_RS11345, MPAL_RS12270, MPAL_RS14795, MPAL_RS14800, MPAL_RS14805, MPAL_RS14830 -> Protein histidine kinase activity, and GAF domain
MPAL_RS14010, MPAL_RS00410, MPAL_RS14040, MPAL_RS14085, MPAL_RS03145, MPAL_RS14325, MPAL_RS14360, MPAL_RS14405, MPAL_RS06710, MPAL_RS07500, MPAL_RS08490, MPAL_RS14560, MPAL_RS08815, MPAL_RS14585, MPAL_RS08825, MPAL_RS09060, MPAL_RS10780, MPAL_RS10785, MPAL_RS14710, MPAL_RS11060, MPAL_RS14715, MPAL_RS11080, MPAL_RS11085, MPAL_RS14720, MPAL_RS14745, MPAL_RS14750, MPAL_RS11340, MPAL_RS14805, MPAL_RS14830 -> Signal transduction response regulator, receiver domain, and Histidine kinase, N-terminal 7TM region
MPAL_RS00410, MPAL_RS14040, MPAL_RS14085, MPAL_RS14325, MPAL_RS14360, MPAL_RS06710, MPAL_RS07500, MPAL_RS08490, MPAL_RS14560, MPAL_RS08815, MPAL_RS09060, MPAL_RS10780, MPAL_RS10785, MPAL_RS14710, MPAL_RS11060, MPAL_RS14715, MPAL_RS11080, MPAL_RS11085, MPAL_RS14745, MPAL_RS14750, MPAL_RS11340, MPAL_RS14805, MPAL_RS14830 -> Signal transduction response regulator, receiver domain, and Signal transduction histidine kinase, dimerisation/phosphoacceptor domain superfamily
MPAL_RS00410, MPAL_RS14040, MPAL_RS14085, MPAL_RS14325, MPAL_RS07500, MPAL_RS14560, MPAL_RS08815, MPAL_RS09060, MPAL_RS10780, MPAL_RS10785, MPAL_RS11060, MPAL_RS14715, MPAL_RS11080, MPAL_RS11085, MPAL_RS14805, MPAL_RS14830 -> PAS-associated, C-terminal, and Signal transduction response regulator, receiver domain
MPAL_RS00410, MPAL_RS14040, MPAL_RS07500, MPAL_RS14560, MPAL_RS09060, MPAL_RS10780, MPAL_RS10785, MPAL_RS11060, MPAL_RS14715, MPAL_RS14805 -> CHASE4 domain, and Signal transduction response regulator, receiver domain
MPAL_RS00410, MPAL_RS14560, MPAL_RS09060, MPAL_RS10780, MPAL_RS14805 -> HAMP (Histidine kinases, Adenylyl cyclases, Methyl binding proteins, Phosphatases) domain, and Signal transduction histidine kinase, subgroup 2, dimerisation and phosphoacceptor domain
MPAL_RS14170, MPAL_RS07535, MPAL_RS14510, MPAL_RS14530, MPAL_RS11345, MPAL_RS12270, MPAL_RS14795 -> Mixed, incl. Signal transduction histidine kinase, dimerisation/phosphoacceptor domain, and Chemotaxis receptor methyltransferase CheR, N-terminal
MPAL_RS00240, MPAL_RS00245, MPAL_RS00250, MPAL_RS02895, MPAL_RS14240, MPAL_RS14295, MPAL_RS06995, MPAL_RS14525, MPAL_RS16300, MPAL_RS08475, MPAL_RS14590 -> Histidine kinase, and Phosphorelay signal transduction system
MPAL_RS00240, MPAL_RS00245, MPAL_RS00250, MPAL_RS02895, MPAL_RS16300, MPAL_RS14590 -> Mixed, incl. Histidine kinase, and PAS domain
MPAL_RS14240, MPAL_RS14295, MPAL_RS06995, MPAL_RS14525, MPAL_RS08475 -> Peptidyl-histidine phosphorylation
MPAL_RS16500, MPAL_RS03895, MPAL_RS04825, MPAL_RS04830, MPAL_RS14285, MPAL_RS04840, MPAL_RS05350, MPAL_RS05355, MPAL_RS06660, MPAL_RS06665, MPAL_RS06670, MPAL_RS14400, MPAL_RS06680, cheB, MPAL_RS08480, MPAL_RS08485, MPAL_RS08795, MPAL_RS17320, MPAL_RS14580, MPAL_RS08830, MPAL_RS08835, cheD, MPAL_RS09245, MPAL_RS09250, cheB-2, MPAL_RS09260, MPAL_RS10525, Mpal_2269, Mpal_2270, MPAL_RS14760, MPAL_RS13165, MPAL_RS13170 -> Bacterial chemotaxis, and Chemotaxis methyl-accepting receptor
MPAL_RS04825, MPAL_RS04830, MPAL_RS14285, MPAL_RS04840, MPAL_RS05350, MPAL_RS05355, MPAL_RS06660, MPAL_RS06665, MPAL_RS06670, MPAL_RS14400, MPAL_RS06680, cheB, MPAL_RS08480, MPAL_RS08485, MPAL_RS08795, MPAL_RS17320, MPAL_RS14580, MPAL_RS08830, MPAL_RS08835, cheD, MPAL_RS09245, MPAL_RS09250, cheB-2, MPAL_RS09260, MPAL_RS14760, MPAL_RS13165, MPAL_RS13170 -> Bacterial chemotaxis, and Chemotaxis methyl-accepting receptor
MPAL_RS04825, MPAL_RS04830, MPAL_RS05350, MPAL_RS05355, MPAL_RS06660, MPAL_RS06665, MPAL_RS06670, MPAL_RS14400, MPAL_RS06680, cheB, MPAL_RS08480, MPAL_RS08485, MPAL_RS08795, MPAL_RS17320, MPAL_RS14580, cheD, MPAL_RS09245, MPAL_RS09250, cheB-2, MPAL_RS09260, MPAL_RS14760 -> Bacterial chemotaxis
MPAL_RS05350, MPAL_RS05355, MPAL_RS06660, MPAL_RS06665, MPAL_RS06670, MPAL_RS14400, MPAL_RS06680, cheB, MPAL_RS08795, MPAL_RS17320, cheD, MPAL_RS09245, MPAL_RS09250, cheB-2, MPAL_RS09260, MPAL_RS14760 -> Bacterial chemotaxis
